MapMan bin: Protein biosynthesis > ribosome biogenesis > rRNA biosynthesis > post-transcriptional rRNA modification > methylation > rRNA adenosine dimethylase (DIM1A)
Species: Setaria viridis
Database: MapMan bin assignment (PLAZA 5.0)
Identifier: 17.1.1.2.1.1
Parent bin: Protein biosynthesis > ribosome biogenesis > rRNA biosynthesis > post-transcriptional rRNA modification > methylation

Genes assigned to this bin (2):
- LOC117837677 (ribosomal RNA small subunit methyltransferase)
- LOC117853656 (ribosomal RNA small subunit methyltransferase)
